# Nicotinate and nicotinamide metabolism - Bifidobacterium scardovii
KEGG pathway bsca00760
Organism: Bifidobacterium scardovii (Prokaryotes > Bacteria > Actinomycetota > Bifidobacterium)
The steps and any description are KEGG's general ones. This genome's genes are matched to them by orthology.
Class: Metabolism > Metabolism of cofactors and vitamins

## Reactions
Nicotinate D-ribonucleotide <=> Deamino-NAD+. ATP + Nicotinate D-ribonucleotide <=> Diphosphate + Deamino-NAD+ (R03005, EC 2.7.7.1, 2.7.7.18). Catalysed by nicotinate-nucleotide adenylyltransferase: BBSC_1669; HTH-type transcriptional regulator, transcriptional repressor of NAD biosynthesis genes: BBSC_0569.
Deamino-NAD+ => NAD+. ATP + Deamino-NAD+ + L-Glutamine + H2O <=> AMP + Diphosphate + NAD+ + L-Glutamate (R00257, EC 6.3.5.1). Catalysed by NAD+ synthase (glutamine-hydrolysing): BBSC_1656.
Nicotinate D-ribonucleotide <=> Nicotinate. Nicotinate D-ribonucleotide + Diphosphate + ADP + Orthophosphate <=> Nicotinate + 5-Phospho-alpha-D-ribose 1-diphosphate + ATP + H2O + H+ (R01724, EC 6.3.4.21). Catalysed by nicotinate phosphoribosyltransferase: BBSC_2160.
Deamino-NAD+ => Nicotinate D-ribonucleotide. Deamino-NAD+ + H2O <=> AMP + Nicotinate D-ribonucleotide (R03004, EC 3.6.1.22). Catalysed by NAD+ diphosphatase: BBSC_2086.
Nicotinamide => Nicotinate. Nicotinamide + H2O <=> Nicotinate + Ammonia (R01268, EC 3.5.1.19). Catalysed by nicotinamidase/pyrazinamidase: BBSC_1725.
NAD+ => Nicotinamide D-ribonucleotide. NAD+ + H2O <=> AMP + Nicotinamide D-ribonucleotide (R00103, EC 3.6.1.22). Catalysed by NAD+ diphosphatase: BBSC_2086.
Nicotinamide D-ribonucleotide <=> NAD+. ATP + Nicotinamide D-ribonucleotide <=> Diphosphate + NAD+ (R00137, EC 2.7.7.1, 2.7.7.18). Catalysed by nicotinate-nucleotide adenylyltransferase: BBSC_1669; HTH-type transcriptional regulator, transcriptional repressor of NAD biosynthesis genes: BBSC_0569.
NAD+ => NADP+. ATP + NAD+ <=> ADP + NADP+ (R00104, EC 2.7.1.23). Catalysed by NAD+ kinase: BBSC_1680.
NAD+ => Nicotinamide. NAD+ + Histone N6-acetyl-L-lysine + H2O <=> Nicotinamide + Histone-L-lysine + O-Acetyl-ADP-ribose + H+ (R10633, EC 2.3.1.286). Catalysed by NAD-dependent protein deacetylase/lipoamidase: BBSC_2515.
NAD+ => Nicotinamide. NAD+ + Protein N6-acetyl-L-lysine + H2O <=> Nicotinamide + Protein lysine + O-Acetyl-ADP-ribose + H+ (R10634, EC 2.3.1.286). Catalysed by NAD-dependent protein deacetylase/lipoamidase: BBSC_2515.
NAD+ <=> NADP+. NADPH + NAD+ + H+ <=> NADP+ + NADH + H+ (R13176, EC 7.1.1.1). Catalysed by proton-translocating NAD(P)+ transhydrogenase subunit alpha: BBSC_1222, BBSC_1223; proton-translocating NAD(P)+ transhydrogenase subunit beta: BBSC_1224.
Nicotinamide D-ribonucleotide => Nicotinate D-ribonucleotide. Nicotinamide D-ribonucleotide + H2O <=> Nicotinate D-ribonucleotide + Ammonia (R02322, EC 3.5.1.42). Catalysed by nicotinamide-nucleotide amidase: BBSC_1704.
Nicotinamide-beta-riboside => Nicotinamide D-ribonucleotide. ATP + Nicotinamide-beta-riboside <=> ADP + Nicotinamide D-ribonucleotide (R02324, EC 2.7.1.22). Catalysed by HTH-type transcriptional regulator, transcriptional repressor of NAD biosynthesis genes: BBSC_0569.
